# RNA biosynthesis > transcriptional regulation > AP2/ERF  transcription factor superfamily > transcription factor (APD1)

Organism: Malus domestica
Source: MapMan bin assignment (PLAZA 5.0)

Genes assigned to this bin (3):
- MD10G1039600
- MD10G1159600
- MD05G1171400

Identifier: 15.5.7.4
Parent bin: RNA biosynthesis > transcriptional regulation > AP2/ERF  transcription factor superfamily
